# Selenocompound metabolism - Limosilactobacillus vaginalis
KEGG pathway lva00450
Organism: Limosilactobacillus vaginalis (Prokaryotes > Bacteria > Bacilli > Limosilactobacillus)
Genes are placed on KEGG's reference pathway by orthology. The organism may not use every step.
Class: Metabolism > Metabolism of other amino acids

[Reactions]
  L-Selenocysteine => L-Selenocystathionine. O-Phosphorylhomoserine + L-Selenocysteine <=> L-Selenocystathionine + Orthophosphate (R04944, EC 2.5.1.48). Catalysed by cystathionine gamma-synthase: LV515_00940.
  L-Selenocystathionine => Selenohomocysteine. L-Selenocystathionine + H2O <=> Selenohomocysteine + Ammonia + Pyruvate (R04941, EC 4.4.1.13). Catalysed by cysteine-S-conjugate beta-lyase: LV515_00935, LV515_01450; cysteine-S-conjugate beta-lyase: LV515_09180.
  Selenohomocysteine => L-Selenomethionine. Selenohomocysteine + 5-Methyltetrahydropteroyltri-L-glutamate <=> L-Selenomethionine + Tetrahydropteroyltri-L-glutamate (R09365, EC 2.1.1.14). Catalysed by 5-methyltetrahydropteroyltriglutamate--homocysteine methyltransferase: metE (LV515_08380).
  L-Selenocysteine => L-Selenocystathionine. O-Succinyl-L-homoserine + L-Selenocysteine <=> L-Selenocystathionine + Succinate (R04946, EC 2.5.1.48). Catalysed by cystathionine gamma-synthase: LV515_00940.
  Selenite => Hydrogen selenide. Hydrogen selenide + 3 NADP+ + 3 H2O <=> Selenite + 3 NADPH + 5 H+ (R03596, EC 1.8.1.9). Catalysed by thioredoxin reductase (NADPH): trxB (LV515_01875), LV515_05105.
  Methylselenic acid => Methaneselenol. 2 NADPH + 2 H+ + Methylselenic acid <=> 2 NADP+ + 2 H2O + Methaneselenol (R09372, EC 1.8.1.9). Catalysed by thioredoxin reductase (NADPH): trxB, LV515_05105.
